Organism: Nocardia terrae. Proteins placed by automatic annotation (unreviewed entries).

Other members. Genes: GPX89_01870 (A0A7K1UQ12), GPX89_05315 (A0A7K1UQQ6), GPX89_06840 (A0A7K1URK3), GPX89_17450 (A0A7K1UXB8), GPX89_17705 (A0A7K1UXH2), GPX89_17700 (A0A7K1UXM0), GPX89_17455 (A0A7K1UXR6), GPX89_17710 (A0A7K1UXW4), GPX89_27120 (A0A7K1V431), GPX89_30575 (A0A7K1V4J2), GPX89_36180 (A0A7K1V872), GPX89_37190 (A0A7K1V9R1), GPX89_43280 (A0A7K1VBM0), GPX89_43285 (A0A7K1VBX1)

Pathway: mycobactin biosynthesis (siderophore biosynthesis) in Nocardia terrae.
